# RNA processing > RNA surveillance > mRNA deadenylation-dependent decay > mRNA deadenylation > CCR4-NOT complex > deadenylase component CCR4

Organism: Glycine max
Source: MapMan bin assignment (PLAZA 5.0)

Genes assigned to this bin (4):
Glyma.02G169700, LOC100819402, LOC100775270, LOC100808935

Identifier: 16.4.2.1.2.1
Parent bin: RNA processing > RNA surveillance > mRNA deadenylation-dependent decay > mRNA deadenylation > CCR4-NOT complex
